EMBL GEMs Streptomyces aidingensis CGMCC 4 5739: Membrane Lipid Metabolism
Organism: Streptomyces aidingensis CGMCC 4 5739
52 reactions and 28 genes.
The model file names no subsystems; reactions are grouped by the subsystem or pathway that their identifiers have in BiGG, VMH, KEGG or MetaCyc, so a group may be only a fragment of its pathway.

1. Acyl-CoA dehydrogenase (butanoyl-CoA), EC 1.3.99.3
   Butanoyl-CoA + FAD <=> Crotonoyl-CoA + FADH2  (cytosol)
   Genes: WP_093837380.1 or WP_093838319.1 or WP_093839166.1 or WP_093840885.1

2. 3-hydroxyacyl-CoA dehydratase (3-hydroxybutanoyl-CoA), EC 4.2.1.55
   (S)-3-Hydroxybutanoyl-CoA <=> Crotonoyl-CoA + H2O  (cytosol)
   Genes: WP_093836781.1 or WP_093837294.1 or WP_093837953.1 or WP_093838160.1 or WP_093838943.1 or WP_093839406.1 or WP_093841094.1

3. Acyl-CoA dehydrogenase (hexanoyl-CoA), EC 1.3.99.3
   FAD + Hexanoyl-CoA (n-C6:0CoA) <=> FADH2 + Trans-Hex-2-enoyl-CoA  (cytosol)
   Genes: WP_093837380.1 or WP_093838319.1 or WP_093839166.1 or WP_093840885.1

4. 3-hydroxyacyl-CoA dehydratase (3-hydroxyhexanoyl-CoA), EC 4.2.1.74
   (S)-3-Hydroxyhexanoyl-CoA <=> H2O + Trans-Hex-2-enoyl-CoA  (cytosol)
   Genes: WP_093836781.1 or WP_093837294.1 or WP_093837953.1 or WP_093838160.1 or WP_093838943.1 or WP_093839406.1 or WP_093841094.1

5. Acyl-CoA dehydrogenase (octanoyl-CoA), EC 1.3.99.3
   FAD + Octanoyl-CoA (n-C8:0CoA) <=> FADH2 + Trans-Oct-2-enoyl-CoA  (cytosol)
   Genes: WP_093837380.1 or WP_093838319.1 or WP_093839166.1 or WP_093840885.1

6. 3-hydroxyacyl-CoA dehydratase (3-hydroxyoctanoyl-CoA), EC 4.2.1.74
   (S)-3-Hydroxyoctanoyl-CoA <=> H2O + Trans-Oct-2-enoyl-CoA  (cytosol)
   Genes: WP_093836781.1 or WP_093837294.1 or WP_093837953.1 or WP_093838160.1 or WP_093838943.1 or WP_093839406.1 or WP_093841094.1

7. Acyl-CoA dehydrogenase (dodecanoyl-CoA), EC 1.3.99.3
   Dodecanoyl-CoA (n-C12:0CoA) + FAD => Trans-Dodec-2-enoyl-CoA + FADH2  (cytosol)
   Genes: WP_093837380.1 or WP_093838319.1 or WP_093839166.1 or WP_093840885.1

8. 3-hydroxyacyl-CoA dehydratase (3-hydroxydodecanoyl-CoA), EC 4.2.1.74
   (S)-3-Hydroxydodecanoyl-CoA <=> Trans-Dodec-2-enoyl-CoA + H2O  (cytosol)
   Genes: WP_093837294.1 or WP_093837953.1 or WP_093838160.1 or WP_093838943.1 or WP_093839406.1 or WP_093841094.1

9. Acyl-CoA dehydrogenase (tetradecanoyl-CoA), EC 1.3.99.3
   FAD + Tetradecanoyl-CoA (n-C14:0CoA) <=> FADH2 + Trans-Tetradec-2-enoyl-CoA  (cytosol)
   Genes: WP_093837380.1 or WP_093838319.1 or WP_093839166.1 or WP_093840885.1

10. 3-cis-2-trans-enoyl-CoA isomerase, EC 5.3.3.8
   Tetradecenoyl-CoA (n-C14:1CoA) <=> Trans-Tetradec-2-enoyl-CoA  (cytosol)
   Genes: WP_093837294.1 or WP_093838160.1 or WP_093838943.1 or WP_093839406.1

11. 3-hydroxyacyl-CoA dehydratase (3-hydroxytetradecanoyl-CoA), EC 4.2.1.74
   (S)-3-Hydroxytetradecanoyl-CoA <=> H2O + Trans-Tetradec-2-enoyl-CoA  (cytosol)
   Genes: WP_093836781.1 or WP_093837294.1 or WP_093837953.1 or WP_093838160.1 or WP_093838943.1 or WP_093839406.1 or WP_093841094.1

12. Acyl-CoA dehydrogenase (octadecanoyl-CoA)
   FAD + Stearoyl-CoA (n-C18:0CoA) <=> FADH2 + Trans-Octadec-2-enoyl-CoA  (cytosol)
   Genes: WP_093837380.1 or WP_093838319.1 or WP_093839166.1 or WP_093840885.1

13. 3-cis-2-trans-enoyl-CoA isomerase, EC 5.3.3.8
   Octadecenoyl-CoA (n-C18:1CoA) <=> Trans-Octadec-2-enoyl-CoA  (cytosol)
   Genes: WP_093837294.1 or WP_093838160.1 or WP_093838943.1 or WP_093839406.1

14. 3-hydroxyacyl-CoA dehydratase (3-hydroxyoctadecanoyl-CoA), EC 4.2.1.134
   (S)-3-Hydroxyoctadecanoyl-CoA <=> H2O + Trans-Octadec-2-enoyl-CoA  (cytosol)
   Genes: WP_093837294.1 or WP_093837953.1 or WP_093838160.1 or WP_093838943.1 or WP_093839406.1

15. 3-cis-2-trans-enoyl-CoA isomerase, EC 5.3.3.8
   Hexadecenoyl-CoA (n-C16:1CoA) <=> Trans-Hexadec-2-enoyl-CoA  (cytosol)
   Genes: WP_093837294.1 or WP_093838160.1 or WP_093838943.1 or WP_093839406.1

16. Acyl-CoA dehydrogenase (hexadecanoyl-CoA), EC 1.3.99.3
   FAD + Palmitoyl-CoA (n-C16:0CoA) <=> FADH2 + Trans-Hexadec-2-enoyl-CoA  (cytosol)
   Genes: WP_093837380.1 or WP_093838319.1 or WP_093839166.1 or WP_093840885.1

17. 3-hydroxyacyl-CoA dehydratase (3-hydroxyhexadecanoyl-CoA), EC 4.2.1.74
   (S)-3-Hydroxyhexadecanoyl-CoA <=> H2O + Trans-Hexadec-2-enoyl-CoA  (cytosol)
   Genes: WP_093836781.1 or WP_093837294.1 or WP_093837953.1 or WP_093838160.1 or WP_093838943.1 or WP_093839406.1 or WP_093841094.1

18. Acetyl-CoA C-acetyltransferase, EC 2.3.1.9
   2 Acetyl-CoA <=> Acetoacetyl-CoA + CoA  (cytosol)
   Genes: WP_093837420.1 or WP_093838148.1 or WP_093838339.1 or WP_093840886.1 or WP_093841001.1

19. 3-hydroxyacyl-CoA dehydrogenase (acetoacetyl-CoA), EC 1.1.1.35
   Acetoacetyl-CoA + H+ + NADH <=> (S)-3-Hydroxybutanoyl-CoA + NAD+  (cytosol)
   Genes: WP_093837953.1 or WP_093839164.1 or WP_093841013.1

20. 3-hydroxyacyl-CoA dehydrogenase (acetoacetyl-CoA), EC 1.1.1.35
   (S)-3-Hydroxybutanoyl-CoA + NAD+ => Acetoacetyl-CoA + H+ + NADH  (cytosol)
   Genes: WP_093837953.1

21. 3-ketoacyl-CoA thiolase, EC 2.3.1.9
   Acetoacetyl-CoA + CoA => 2 Acetyl-CoA  (cytosol)
   Genes: WP_093837420.1 or WP_093838339.1

22. Acetyl-CoA C-acyltransferase (butanoyl-CoA) (r), EC 2.3.1.9
   Acetyl-CoA + Butanoyl-CoA <=> 3-Oxohexanoyl-CoA + CoA  (cytosol)
   Genes: WP_093837420.1 or WP_093838148.1 or WP_093838339.1

23. 3-hydroxyacyl-CoA dehydrogenase (3-oxohexanoyl-CoA), EC 1.1.1.35
   3-Oxohexanoyl-CoA + H+ + NADH <=> (S)-3-Hydroxyhexanoyl-CoA + NAD+  (cytosol)
   Genes: WP_093837953.1 or WP_093839164.1 or WP_093841013.1

24. 3-hydroxyacyl-CoA dehydrogenase (3-oxohexanoyl-CoA), EC 1.1.1.35
   (S)-3-Hydroxyhexanoyl-CoA + NAD+ => 3-Oxohexanoyl-CoA + H+ + NADH  (cytosol)
   Genes: WP_093837953.1

25. Acetyl-CoA C-acyltransferase (hexanoyl-CoA) (r), EC 2.3.1.9
   Acetyl-CoA + Hexanoyl-CoA (n-C6:0CoA) <=> 3-Oxooctanoyl-CoA + CoA  (cytosol)
   Genes: WP_093837420.1 or WP_093838148.1 or WP_093838339.1

26. 3-hydroxyacyl-CoA dehydrogenase (3-oxooctanoyl-CoA), EC 1.1.1.35
   3-Oxooctanoyl-CoA + H+ + NADH <=> (S)-3-Hydroxyoctanoyl-CoA + NAD+  (cytosol)
   Genes: WP_093837953.1 or WP_093839164.1 or WP_093841013.1

27. 3-hydroxyacyl-CoA dehydrogenase (3-oxooctanoyl-CoA), EC 1.1.1.35
   (S)-3-Hydroxyoctanoyl-CoA + NAD+ => 3-Oxooctanoyl-CoA + H+ + NADH  (cytosol)
   Genes: WP_093837953.1

28. Acetyl-CoA C-acyltransferase (octanoyl-CoA) (r), EC 2.3.1.9
   Acetyl-CoA + Octanoyl-CoA (n-C8:0CoA) <=> 3-Oxodecanoyl-CoA + CoA  (cytosol)
   Genes: WP_093837420.1 or WP_093838148.1 or WP_093838339.1

29. 3-hydroxyacyl-CoA dehydrogenase (3-oxodecanoyl-CoA), EC 1.1.1.35
   3-Oxodecanoyl-CoA + H+ + NADH <=> (S)-3-Hydroxydecanoyl-CoA + NAD+  (cytosol)
   Genes: WP_093837953.1 or WP_093839164.1 or WP_093841013.1

30. 3-hydroxyacyl-CoA dehydratase (3-hydroxydecanoyl-CoA), EC 4.2.1.74
   (S)-3-Hydroxydecanoyl-CoA <=> Trans-Dec-2-enoyl-CoA + H2O  (cytosol)
   Genes: WP_093836781.1 or WP_093837294.1 or WP_093837953.1 or WP_093838160.1 or WP_093838943.1 or WP_093839406.1 or WP_093841094.1

31. Acyl-CoA dehydrogenase (decanoyl-CoA), EC 1.3.99.3
   Decanoyl-CoA (n-C10:0CoA) + FAD <=> Trans-Dec-2-enoyl-CoA + FADH2  (cytosol)
   Genes: WP_093837380.1 or WP_093838319.1 or WP_093839166.1 or WP_093840885.1

32. 3-hydroxyacyl-CoA dehydrogenase (3-oxodecanoyl-CoA), EC 1.1.1.35
   (S)-3-Hydroxydecanoyl-CoA + NAD+ => 3-Oxodecanoyl-CoA + H+ + NADH  (cytosol)
   Genes: WP_093837953.1

33. Acetyl-CoA C-acyltransferase (dodecanoyl-CoA) (r), EC 2.3.1.9
   Acetyl-CoA + Dodecanoyl-CoA (n-C12:0CoA) <=> 3-Oxotetradecanoyl-CoA + CoA  (cytosol)
   Genes: WP_093837420.1 or WP_093838148.1 or WP_093838339.1

34. 3-hydroxyacyl-CoA dehydrogenase (3-oxotetradecanoyl-CoA), EC 1.1.1.35
   3-Oxotetradecanoyl-CoA + H+ + NADH <=> (S)-3-Hydroxytetradecanoyl-CoA + NAD+  (cytosol)
   Genes: WP_093837953.1 or WP_093839164.1 or WP_093841013.1

35. 3-hydroxyacyl-CoA dehydrogenase (3-oxotetradecanoyl-CoA), EC 1.1.1.35
   (S)-3-Hydroxytetradecanoyl-CoA + NAD+ => 3-Oxotetradecanoyl-CoA + H+ + NADH  (cytosol)
   Genes: WP_093837953.1

36. Acetyl-CoA C-acyltransferase (tetradecanoyl-CoA) (r), EC 2.3.1.9
   Acetyl-CoA + Tetradecanoyl-CoA (n-C14:0CoA) <=> 3-Oxohexadecanoyl-CoA + CoA  (cytosol)
   Genes: WP_093837420.1 or WP_093838148.1 or WP_093838339.1

37. 3-hydroxyacyl-CoA dehydrogenase (3-oxohexadecanoyl-CoA), EC 1.1.1.35
   3-Oxohexadecanoyl-CoA + H+ + NADH <=> (S)-3-Hydroxyhexadecanoyl-CoA + NAD+  (cytosol)
   Genes: WP_093837953.1 or WP_093839164.1 or WP_093841013.1

38. 3-hydroxyacyl-CoA dehydrogenase (3-oxohexadecanoyl-CoA), EC 1.1.1.35
   (S)-3-Hydroxyhexadecanoyl-CoA + NAD+ => 3-Oxohexadecanoyl-CoA + H+ + NADH  (cytosol)
   Genes: WP_093837953.1

39. Acetyl-CoA acyltransferase (hexadecanoyl-CoA), (r)
   3-Oxooctadecanoyl-CoA + CoA <=> Acetyl-CoA + Palmitoyl-CoA (n-C16:0CoA)  (cytosol)
   Genes: WP_093837420.1 or WP_093838148.1 or WP_093838339.1

40. Acetyl-CoA carboxylase, EC 6.4.1.2
   Acetyl-CoA + ATP + Bicarbonate => ADP + H+ + Malonyl-CoA + Phosphate  (cytosol)

41. Malonyl-CoA-ACP transacylase, EC 2.3.1.86
   Acyl carrier protein + Malonyl-CoA <=> CoA + Malonyl-[acyl-carrier protein]  (cytosol)
   Genes: WP_093837355.1

42. Fatty acid biosynthesis (n-C14:0)
   Acetoacetyl-ACP + 17 H+ + 5 Malonyl-[acyl-carrier protein] + 12 NADPH => 5 Acyl carrier protein + 5 CO2 + 6 H2O + Myristoyl-ACP (n-C14:0ACP) + 12 NADP+  (cytosol)

43. Acetyl-CoA ACP transacylase, EC 2.3.1.86
   Acyl carrier protein + Acetyl-CoA <=> Acetyl-ACP + CoA  (cytosol)
   Genes: WP_093837083.1 or WP_093839292.1 or WP_093839294.1 or WP_093840382.1 or (WP_093837230.1 and WP_093839292.1)

44. Beta-ketoacyl-ACP synthase, EC 2.3.1.86
   Acetyl-ACP + H+ + Malonyl-[acyl-carrier protein] => Acyl carrier protein + Acetoacetyl-ACP + CO2  (cytosol)
   Genes: WP_093837083.1 or WP_093837229.1 or WP_093838732.1 or WP_093839292.1 or WP_093839294.1 or WP_093840382.1 or (WP_093837229.1 and WP_093840382.1)

45. Beta-ketoacyl-ACP synthase (2), EC 2.3.1.180
   Acetyl-CoA + H+ + Malonyl-[acyl-carrier protein] => Acetoacetyl-ACP + CO2 + CoA  (cytosol)
   Genes: WP_093837083.1 or WP_093839292.1 or WP_093839294.1 or (WP_093837229.1 and WP_093840382.1)

46. 3-hydroxy-myristoyl-ACP synthesis
   Dodecanoyl-ACP (n-C12:0ACP) + 2 H+ + Malonyl-[acyl-carrier protein] + NADPH => (R)-3-Hydroxytetradecanoyl-[acyl-carrier protein] + Acyl carrier protein + CO2 + NADP+  (cytosol)
   Genes: (WP_093837229.1 and WP_093840887.1) or (WP_093837229.1 and WP_093840382.1 and WP_093840887.1) or (WP_093837229.1 and WP_093840382.1 and WP_093841489.1)

47. Malonyl-ACP decarboxylase, EC 4.1.1.87
   H+ + Malonyl-[acyl-carrier protein] => Acetyl-ACP + CO2  (cytosol)
   Genes: WP_093837083.1 or WP_093837229.1 or WP_093839292.1 or WP_093839294.1

48. Acetyl-CoA C-acyltransferase (decanoyl-CoA) (r), EC 2.3.1.9
   3-Oxododecanoyl-CoA + CoA => Acetyl-CoA + Decanoyl-CoA (n-C10:0CoA)  (cytosol)
   Genes: WP_093837420.1 or WP_093838148.1 or WP_093838339.1

49. 3-hydroxyacyl-CoA dehydrogenase (3-oxododecanoyl-CoA), EC 1.1.1.35
   3-Oxododecanoyl-CoA + H+ + NADH <=> (S)-3-Hydroxydodecanoyl-CoA + NAD+  (cytosol)
   Genes: WP_093837953.1 or WP_093839164.1 or WP_093841013.1

50. 3-hydroxyacyl-CoA dehydrogenase (3-oxododecanoyl-CoA), EC 1.1.1.35
   (S)-3-Hydroxydodecanoyl-CoA + NAD+ => 3-Oxododecanoyl-CoA + H+ + NADH  (cytosol)
   Genes: WP_093837953.1

51. 3-hydroxyacyl-CoA dehydrogenase (3-oxooctadecanoyl-CoA), peroxisomal, EC 1.1.1.35
   3-Oxooctadecanoyl-CoA + H+ + NADH <=> (S)-3-Hydroxyoctadecanoyl-CoA + NAD+  (cytosol)
   Genes: WP_093837953.1 or WP_093839164.1 or WP_093841013.1

52. 3-hydroxyacyl-CoA dehydrogenase (3-oxooctadecanoyl-CoA), EC 1.1.1.35
   (S)-3-Hydroxyoctadecanoyl-CoA + NAD+ => 3-Oxooctadecanoyl-CoA + H+ + NADH  (cytosol)
   Genes: WP_093837953.1

Genes: WP_093837420.1, WP_093838148.1, WP_093838339.1, WP_093840886.1, WP_093841001.1, WP_093837380.1, WP_093838319.1, WP_093839166.1, WP_093840885.1, WP_093837083.1, WP_093839292.1, WP_093839294.1, WP_093840382.1, WP_093837230.1, WP_093837294.1, WP_093838160.1, WP_093838943.1, WP_093839406.1, WP_093836781.1, WP_093837953.1, WP_093841094.1, WP_093839164.1, WP_093841013.1, WP_093837229.1, WP_093838732.1, WP_093840887.1, WP_093841489.1, WP_093837355.1